D-Amino acid metabolism - Thermococcus thioreducens
KEGG pathway ttd00470
Organism: Thermococcus thioreducens (Prokaryotes > Archaea > Methanobacteriota > Thermococcus)
The steps and any description are KEGG's general ones. This genome's genes are matched to them by orthology.
Only part of this genome's gene assignments is listed here.
Class: Metabolism > Metabolism of other amino acids

## Reactions
  L-Aspartate <=> D-Aspartate (R00491, EC 5.1.1.13). Catalysed by aspartate racemase: A3L14_05960, A3L14_06750.
  D-Glutamine => D-Glutamate. D-Glutamine + H2O <=> D-Glutamate + Ammonia (R01579, EC 3.5.1.2). Catalysed by phosphoribosylformylglycinamidine synthase subunit PurQ / glutaminase: A3L14_01410.
